Organism: Acinetobacter silvestris. Proteins placed by automatic annotation (unreviewed entries).

Member: chorismate lyase (EC 4.1.3.40). Genes: ubiC (B9T28_08115, A0A1Y3CIJ0)
  chorismate = 4-hydroxybenzoate + pyruvate [RHEA:16505]
Member: 4-hydroxybenzoate polyprenyltransferase (EC 2.5.1.39). Genes: ubiA (B9T28_08110, A0A1Y3CJV6)
  all-trans-octaprenyl diphosphate + 4-hydroxybenzoate = 4-hydroxy-3-(all-trans-octaprenyl)benzoate + diphosphate [RHEA:27782]
Member: 2-methoxy-6-polyprenyl-1,4-benzoquinol methylase (EC 2.1.1.201); demethylmenaquinone methyltransferase (EC 2.1.1.163). Genes: ubiE (B9T28_02655, A0A1Y3CNU5)
  a 2-methoxy-6-(all-trans-polyprenyl)benzene-1,4-diol + S-adenosyl-L-methionine = a 5-methoxy-2-methyl-3-(all-trans-polyprenyl)benzene-1,4-diol + S-adenosyl-L-homocysteine + H(+) [RHEA:28286]
  a 2-demethylmenaquinol + S-adenosyl-L-methionine = a menaquinol + S-adenosyl-L-homocysteine + H(+) [RHEA:42640]
Member: 3-demethylubiquinol 3-O-methyltransferase (EC 2.1.1.64); 2-polyprenyl-6-hydroxyphenol methylase (EC 2.1.1.222). Genes: ubiG (B9T28_12545, A0A1Y3CF71)
  a 3-demethylubiquinol + S-adenosyl-L-methionine = a ubiquinol + S-adenosyl-L-homocysteine + H(+) [RHEA:44380]
  a 3-(all-trans-polyprenyl)benzene-1,2-diol + S-adenosyl-L-methionine = a 2-methoxy-6-(all-trans-polyprenyl)phenol + S-adenosyl-L-homocysteine + H(+) [RHEA:31411]
Member: 3-demethoxyubiquinol 3-hydroxylase (EC 1.14.99.60). Genes: coq7 (B9T28_07675, A0A1Y3CG16)
  a 5-methoxy-2-methyl-3-(all-trans-polyprenyl)benzene-1,4-diol + AH2 + O2 = a 3-demethylubiquinol + A + H2O [RHEA:50908]
Other members. Genes: B9T28_05310 (A0A1Y3CHR3), B9T28_05315 (A0A1Y3CHS0)

Pathway: ubiquinone biosynthesis (cofactor biosynthesis) in Acinetobacter silvestris.
